Pathway: Pyrimidine metabolism - Pannonibacter phragmitetus
KEGG pathway pphr00240
Organism: Pannonibacter phragmitetus (Prokaryotes > Bacteria > Alphaproteobacteria > Pannonibacter)
Genes are placed on KEGG's reference pathway by orthology. The organism may not use every step.
Class: Metabolism > Nucleotide metabolism

[Pyrimidine degradation, uracil => beta-alanine, thymine => 3-aminoisobutanoate (module M00046, complete in this genome)]
1. Uracil <=> 5,6-Dihydrouracil. 5,6-Dihydrouracil + NAD+ <=> Uracil + NADH + H+ (R00977, EC 1.3.1.1). Catalysed by dihydropyrimidine dehydrogenase (NAD+) subunit PreT: APZ00_08785; dihydropyrimidine dehydrogenase (NAD+) subunit PreA: APZ00_08780.
2. 5,6-Dihydrouracil <=> 3-Ureidopropionate. 5,6-Dihydrouracil + H2O <=> 3-Ureidopropionate (R02269, EC 3.5.2.2). Catalysed by dihydropyrimidinase: APZ00_18210.
3. 3-Ureidopropionate => beta-Alanine. 3-Ureidopropionate + H2O <=> beta-Alanine + CO2 + Ammonia (R00905, EC 3.5.1.6). Catalysed by beta-ureidopropionase / N-carbamoyl-L-amino-acid hydrolase: APZ00_18220.
4. New starting compound: Thymine <=> (R)-5,6-Dihydrothymine. (R)-5,6-Dihydrothymine + NAD+ <=> Thymine + NADH + H+ (R11026, EC 1.3.1.1). Catalysed by dihydropyrimidine dehydrogenase (NAD+) subunit PreT: APZ00_08785; dihydropyrimidine dehydrogenase (NAD+) subunit PreA: APZ00_08780.
5. (R)-5,6-Dihydrothymine <=> (R)-3-Ureidoisobutyrate. (R)-5,6-Dihydrothymine + H2O <=> (R)-3-Ureidoisobutyrate (R03055, EC 3.5.2.2). Catalysed by dihydropyrimidinase: APZ00_18210.
6. (R)-3-Ureidoisobutyrate => (R)-3-Amino-2-methylpropanoate. (R)-3-Ureidoisobutyrate + H2O <=> (R)-3-Amino-2-methylpropanoate + CO2 + Ammonia (R04666, EC 3.5.1.6). Catalysed by beta-ureidopropionase / N-carbamoyl-L-amino-acid hydrolase: APZ00_18220.

[Pyrimidine deoxyribonucleotide biosynthesis, UDP => dTTP (module M00938, complete in this genome)]
1. UDP => dUDP. dUDP + Thioredoxin disulfide + H2O <=> Thioredoxin + UDP (R02018, EC 1.17.4.1). Catalysed by ribonucleoside-diphosphate reductase alpha chain: APZ00_04970, APZ00_19120, APZ00_19440; ribonucleoside-diphosphate reductase beta chain: APZ00_04965.
2. dUDP <=> dUTP. ATP + dUDP <=> ADP + dUTP (R02331, EC 2.7.4.6). Catalysed by nucleoside-diphosphate kinase: ndk (APZ00_18395).
3. dUTP => dUMP. dUTP + H2O <=> dUMP + Diphosphate (R02100, EC 3.6.1.23). Catalysed by dUTP diphosphatase: APZ00_04720.
4. dUMP => dTMP. dUMP + 5,10-Methylenetetrahydrofolate <=> Dihydrofolate + dTMP (R02101, EC 2.1.1.45). Catalysed by thymidylate synthase: APZ00_14505.
5. dTMP => dTDP. ATP + dTMP <=> ADP + dTDP (R02094, EC 2.7.4.9). Catalysed by dTMP kinase: APZ00_18350.
6. dTDP <=> dTTP. ATP + dTDP <=> ADP + dTTP (R02093, EC 2.7.4.6). Catalysed by nucleoside-diphosphate kinase: ndk.

[Pyrimidine ribonucleotide biosynthesis, UMP => UDP/UTP,CDP/CTP (module M00052, complete in this genome)]
1. UMP <=> UDP. ATP + UMP <=> ADP + UDP (R00158, EC 2.7.4.22). Catalysed by uridylate kinase: pyrH (APZ00_17620).
2. UDP <=> UTP. ATP + UDP <=> ADP + UTP (R00156, EC 2.7.4.6). Catalysed by nucleoside-diphosphate kinase: ndk.
3. UTP => CTP. ATP + UTP + Ammonia <=> ADP + Orthophosphate + CTP (R00571, EC 6.3.4.2). Catalysed by CTP synthase: APZ00_17985. Alternatively: ATP + UTP + L-Glutamine + H2O <=> ADP + Orthophosphate + CTP + L-Glutamate (R00573, EC 6.3.4.2). Catalysed by CTP synthase: APZ00_17985.
4. CTP <=> CDP. ATP + CDP <=> ADP + CTP (R00570, EC 2.7.4.6). Catalysed by nucleoside-diphosphate kinase: ndk.

[Deoxyribonucleotide biosynthesis, ADP/GDP/CDP/UDP => dATP/dGTP/dCTP/dUTP (module M00053, complete in this genome)]
1. ADP => dADP. dADP + Thioredoxin disulfide + H2O <=> Thioredoxin + ADP (R02017, EC 1.17.4.1). Catalysed by ribonucleoside-diphosphate reductase alpha chain: APZ00_04970, APZ00_19120, APZ00_19440; ribonucleoside-diphosphate reductase beta chain: APZ00_04965.
2. dADP => dATP. ATP + dADP <=> ADP + dATP (R01137, EC 2.7.4.6). Catalysed by nucleoside-diphosphate kinase: ndk.
3. New starting compound: GDP => dGDP. dGDP + Thioredoxin disulfide + H2O <=> GDP + Thioredoxin (R02019, EC 1.17.4.1). Catalysed by ribonucleoside-diphosphate reductase alpha chain: APZ00_04970, APZ00_19120, APZ00_19440; ribonucleoside-diphosphate reductase beta chain: APZ00_04965.
4. dGDP => dGTP. ATP + dGDP <=> ADP + dGTP (R01857, EC 2.7.4.6). Catalysed by nucleoside-diphosphate kinase: ndk.
5. New starting compound: CDP => dCDP. dCDP + Thioredoxin disulfide + H2O <=> Thioredoxin + CDP (R02024, EC 1.17.4.1). Catalysed by ribonucleoside-diphosphate reductase alpha chain: APZ00_04970, APZ00_19120, APZ00_19440; ribonucleoside-diphosphate reductase beta chain: APZ00_04965.
6. dCDP <=> dCTP. ATP + dCDP <=> ADP + dCTP (R02326, EC 2.7.4.6). Catalysed by nucleoside-diphosphate kinase: ndk.
7. New starting compound: UDP => dUDP. Reaction R02018 (APZ00_04970, APZ00_19120, APZ00_19440, APZ00_04965), as in step 1 of module M00938.
8. dUDP <=> dUTP. Reaction R02331 (ndk), as in step 2 of module M00938.

[De novo pyrimidine biosynthesis, glutamine (+ PRPP) => UMP (module M00051, partly present)]
1. L-Glutamine => Carbamoyl phosphate. 2 ATP + L-Glutamine + HCO3- + H2O <=> 2 ADP + Orthophosphate + L-Glutamate + Carbamoyl phosphate (R00575, EC 6.3.5.5). Catalysed by carbamoyl-phosphate synthase large subunit: APZ00_13855; carbamoyl-phosphate synthase small subunit: APZ00_13875.
2. Carbamoyl phosphate => N-Carbamoyl-L-aspartate. Carbamoyl phosphate + L-Aspartate <=> Orthophosphate + N-Carbamoyl-L-aspartate (R01397, EC 2.1.3.2). Catalysed by aspartate carbamoyltransferase catalytic subunit: pyrB (APZ00_20040).
3. N-Carbamoyl-L-aspartate <=> (S)-Dihydroorotate. (S)-Dihydroorotate + H2O <=> N-Carbamoyl-L-aspartate (R01993, EC 3.5.2.3). Catalysed by dihydroorotase: APZ00_00750, APZ00_07220, APZ00_20045.
4. (S)-Dihydroorotate <=> Orotate. (S)-Dihydroorotate + Quinone <=> Orotate + Hydroquinone (R01868, EC 1.3.5.2). Catalysed by dihydroorotate dehydrogenase: APZ00_00435.
5. Orotate + 5-Phospho-alpha-D-ribose 1-diphosphate <=> Orotidine 5'-phosphate. Orotidine 5'-phosphate + Diphosphate <=> Orotate + 5-Phospho-alpha-D-ribose 1-diphosphate (R01870, EC 2.4.2.10). Catalysed by orotate phosphoribosyltransferase: APZ00_22125.
6. Orotidine 5'-phosphate => UMP. Orotidine 5'-phosphate <=> UMP + CO2 (R00965, EC 4.1.1.23). Catalysed by orotidine-5'-phosphate decarboxylase: APZ00_04710.

[Further reactions]
* Uracil => (Z)-3-Ureidoacrylate peracid. Uracil + Reduced FMN + Oxygen <=> (Z)-3-Ureidoacrylate peracid + FMN (R09936, EC 1.14.99.46). Catalysed by flavin reductase: APZ00_17845.
* Uracil => UMP. UMP + Diphosphate <=> Uracil + 5-Phospho-alpha-D-ribose 1-diphosphate (R00966, EC 2.4.2.9). Catalysed by uracil phosphoribosyltransferase: APZ00_03390.
* UMP => Uridine. UMP + H2O <=> Uridine + Orthophosphate (R00963, EC 3.1.3.5). Catalysed by 5'/3'-nucleotidase: APZ00_18960; 5'-nucleotidase / UDP-sugar diphosphatase: APZ00_24055.
* Uracil <=> Pseudouridine 5'-phosphate. Uracil + D-Ribose 5-phosphate <=> Pseudouridine 5'-phosphate + H2O (R01055, EC 4.2.1.70). Catalysed by pseudouridylate synthase: APZ00_15150.
* dUMP => dUDP. ATP + dUMP <=> ADP + dUDP (R02098, EC 2.7.4.9). Catalysed by dTMP kinase: APZ00_18350.
* dUMP => Deoxyuridine. dUMP + H2O <=> Deoxyuridine + Orthophosphate (R02102, EC 3.1.3.5, 3.1.3.89). Catalysed by 5'/3'-nucleotidase: APZ00_18960; 5'-nucleotidase: APZ00_00760; 5'-nucleotidase / UDP-sugar diphosphatase: APZ00_24055.
* Deoxyuridine => dUMP. ATP + Deoxyuridine <=> ADP + dUMP (R02099, EC 2.7.1.21). Catalysed by thymidine kinase: APZ00_13585.
* Deoxyuridine <=> Uracil. Deoxyuridine + Orthophosphate <=> Uracil + 2-Deoxy-D-ribose 1-phosphate (R02484, EC 2.4.2.4). Catalysed by thymidine phosphorylase: APZ00_03365.
* dTMP => Thymidine. dTMP + H2O <=> Thymidine + Orthophosphate (R01569, EC 3.1.3.5, 3.1.3.89). Catalysed by 5'/3'-nucleotidase: APZ00_18960; 5'-nucleotidase: APZ00_00760; 5'-nucleotidase / UDP-sugar diphosphatase: APZ00_24055.
* Thymidine => dTMP. ATP + Thymidine <=> ADP + dTMP (R01567, EC 2.7.1.21). Catalysed by thymidine kinase: APZ00_13585.
* Thymidine <=> Thymine + 2-Deoxy-D-ribose 1-phosphate. Thymidine + Orthophosphate <=> Thymine + 2-Deoxy-D-ribose 1-phosphate (R01570, EC 2.4.2.4). Catalysed by thymidine phosphorylase: APZ00_03365.
* dTTP => dTMP. dTTP + H2O <=> dTMP + Diphosphate (R11323, EC 3.6.1.9, 3.6.1.-). Catalysed by nucleoside triphosphate diphosphatase: APZ00_18185; nucleoside triphosphate pyrophosphatase: APZ00_06520, APZ00_24065.
* UTP => UMP. UTP + H2O <=> UMP + Diphosphate (R00662, EC 3.6.1.9, 3.6.1.-). Catalysed by nucleoside triphosphate diphosphatase: APZ00_18185; nucleoside triphosphate pyrophosphatase: APZ00_06520, APZ00_24065.
* CTP => CMP. CTP + H2O <=> CMP + Diphosphate (R00515, EC 3.6.1.9, 3.6.1.-). Catalysed by nucleoside triphosphate diphosphatase: APZ00_18185; nucleoside triphosphate pyrophosphatase: APZ00_06520, APZ00_24065.
* Cytosine => Uracil. Cytosine + H2O <=> Uracil + Ammonia (R00974, EC 3.5.4.1). Catalysed by cytosine/creatinine deaminase: APZ00_08980, APZ00_12535.
* CMP => Cytidine. CMP + H2O <=> Cytidine + Orthophosphate (R00511, EC 3.1.3.5). Catalysed by 5'/3'-nucleotidase: APZ00_18960; 5'-nucleotidase / UDP-sugar diphosphatase: APZ00_24055.
* CMP <=> CDP. ATP + CMP <=> ADP + CDP (R00512, EC 2.7.4.25). Catalysed by CMP/dCMP kinase: APZ00_05355.
* dCMP => Deoxycytidine. dCMP + H2O <=> Deoxycytidine + Orthophosphate (R01664, EC 3.1.3.5, 3.1.3.89). Catalysed by 5'/3'-nucleotidase: APZ00_18960; 5'-nucleotidase: APZ00_00760; 5'-nucleotidase / UDP-sugar diphosphatase: APZ00_24055.
* dCMP <=> dCDP. ATP + dCMP <=> ADP + dCDP (R01665, EC 2.7.4.25). Catalysed by CMP/dCMP kinase: APZ00_05355.
* 2'-Deoxy-5-hydroxymethylcytidine-5'-diphosphate => 2'-Deoxy-5-hydroxymethylcytidine-5'-triphosphate. 2'-Deoxy-5-hydroxymethylcytidine-5'-diphosphate + ATP <=> 2'-Deoxy-5-hydroxymethylcytidine-5'-triphosphate + ADP (R00139, EC 2.7.4.6). Catalysed by nucleoside-diphosphate kinase: ndk.
* Deoxycytidine => Deoxyuridine. Deoxycytidine + H2O <=> Deoxyuridine + Ammonia (R02485, EC 3.5.4.5). Catalysed by cytidine deaminase: APZ00_03350.
* dCTP => dUTP. dCTP + H2O <=> dUTP + Ammonia (R02325, EC 3.5.4.13). Catalysed by dCTP deaminase: APZ00_00395.
* Cytidine => Uridine. Cytidine + H2O <=> Uridine + Ammonia (R01878, EC 3.5.4.5). Catalysed by cytidine deaminase: APZ00_03350.
* 5-Methylcytosine => Thymine. 5-Methylcytosine + H2O <=> Thymine + Ammonia (R01411, EC 3.5.4.1). Catalysed by cytosine/creatinine deaminase: APZ00_08980, APZ00_12535.
* 2',3'-Cyclic UMP => 3'-UMP. 2',3'-Cyclic UMP + H2O <=> 3'-UMP (R03538, EC 3.1.4.16). Catalysed by 2',3'-cyclic-nucleotide 2'-phosphodiesterase: APZ00_09505.
* 3'-UMP => Uridine. 3'-UMP + H2O <=> Uridine + Orthophosphate (R01877, EC 3.1.3.6). Catalysed by 5'/3'-nucleotidase: APZ00_18960.
* 2',3'-Cyclic CMP => 3'-CMP. 2',3'-Cyclic CMP + H2O <=> 3'-CMP (R03929, EC 3.1.4.16). Catalysed by 2',3'-cyclic-nucleotide 2'-phosphodiesterase: APZ00_09505.
* 3'-CMP => Cytidine. 3'-CMP + H2O <=> Cytidine + Orthophosphate (R02370, EC 3.1.3.6). Catalysed by 5'/3'-nucleotidase: APZ00_18960.

[Modules complete in this genome]
* Pyrimidine degradation, uracil => beta-alanine, thymine => 3-aminoisobutanoate (M00046)
* Pyrimidine ribonucleotide biosynthesis, UMP => UDP/UTP,CDP/CTP (M00052)
* Deoxyribonucleotide biosynthesis, ADP/GDP/CDP/UDP => dATP/dGTP/dCTP/dUTP (M00053)
* Pyrimidine deoxyribonucleotide biosynthesis, UDP => dTTP (M00938)
